MapMan bin: RNA processing > pre-mRNA splicing > spliceosome assembly and disassembly > Intron-Lariat Spliceosome (ILS) complex > helicase component Prp43
Species: Asparagus officinalis
Database: MapMan bin assignment (PLAZA 5.0)
Identifier: 16.2.7.3.3
Parent bin: RNA processing > pre-mRNA splicing > spliceosome assembly and disassembly > Intron-Lariat Spliceosome (ILS) complex

Genes assigned to this bin (1):
- evm.TU.AsparagusV1_07.1220.V1.1
